TCA cycle in Chimaeribacter arupi DSM 115072

Genome GCF_030582835.1 (Gammaproteobacteria); 12 of 16 orthologous groups present.

- GltA, Citrate synthase (COG0372; EC 2.3.3.16): P0E69_RS14180 (WP_072926229.1, 427 aa)
- AcnA, Aconitase A (COG1048; EC 4.2.1.3): P0E69_RS11040 (WP_101828660.1, 890 aa)
- AcnB, Aconitase B (COG1049; EC 4.2.1.3): P0E69_RS16475 (WP_304482364.1, 865 aa)
- Icd, Isocitrate dehydrogenase (COG0538; EC 1.1.1.42): P0E69_RS12145 (WP_072925305.1, 417 aa)
- LeuB, Isocitrate dehydrogenase (COG0473; EC 1.1.1.42): P0E69_RS16690 (WP_072928804.1, 363 aa), P0E69_RS20235 (WP_072928220.1, 362 aa)
- SucA, 2-oxoglutarate dehydrogenase complex, dehydrogenase (E1) component (COG0567; EC 1.2.4.2): P0E69_RS14155 (WP_101827842.1, 935 aa)
- SucD, Succinyl-CoA synthetase, alpha subunit (COG0074; EC 6.2.1.5): P0E69_RS14140 (WP_072926209.1, 290 aa)
- SucC, Succinyl-CoA synthetase, beta subunit (COG0045; EC 6.2.1.5): P0E69_RS14145 (WP_072926211.1, 388 aa)
- SdhA, Succinate dehydrogenase, flavoprotein subunit (COG1053; EC 1.3.5.1): P0E69_RS02300 (WP_101855116.1, 591 aa), P0E69_RS14165 (WP_072926217.1, 588 aa)
- SdhB/FrdB, Succinate dehydrogenase, Fe-S protein subunit (COG0479; EC 1.3.5.1): P0E69_RS02295 (WP_101828203.1, 241 aa), P0E69_RS14160 (WP_072926216.1, 238 aa)
- FumC, Fumarase hydratase, class II (COG0114; EC 4.2.1.2): P0E69_RS10580 (WP_072933210.1, 465 aa)
- Mdh, Malate dehydrogenase (COG0039; EC 1.1.1.37): P0E69_RS02555 (WP_072927081.1, 312 aa)
Not found in this genome: IcdM (COG2838), TtdA (COG1951), FumA (COG1838), AllD (COG2055)
